NAD Metabolism in Hyphomicrobium denitrificans ATCC 51888
Subsystem of EMBL GEMs Hyphomicrobium denitrificans ATCC 51888, a genome-scale metabolic model of Hyphomicrobium denitrificans ATCC 51888. It holds 5 reactions and 3 genes.
The model file names no subsystems; reactions are grouped by the subsystem or pathway that their identifiers have in BiGG, VMH, KEGG or MetaCyc, so a group may be only a fragment of its pathway.

- ATP + Deamino-NAD+ + L-Glutamine + H2O => AMP + L-Glutamate + H+ + NAD+ + Diphosphate in the cytosol. Nicotinate-mononucleotide adenylyltransferase (EC 6.3.5.1), encoded by WP_013215802.1.
- H2O + NMN => Phosphate + N Ribosylnicotinamide C11H15N2O5 in the cytosol. Nicotinamide ribonucleotide phosphohydrolase (EC 3.1.3.5), encoded by WP_013214743.1 or WP_013217182.1.
- Phosphate + N Ribosylnicotinamide C11H15N2O5 <=> H+ + Nicotinamide + Alpha-D-Ribose 1-phosphate in the cytosol. Purine nucleoside phosphorylase (EC 2.4.2.1), no gene assigned.
- H+ + Nicotinate + Alpha-D-Ribose 1-phosphate => Phosphate + Nicotinate D-ribonucleoside in the cytosol. Nucleotide phosphatase (EC 2.4.2.1), no gene assigned.
- ATP + Nicotinate D-ribonucleoside => ADP + H+ + Nicotinate D-ribonucleotide in the cytosol. Nicotinate D-ribonucleotide synthase (ATP) (EC 2.7.1.173), encoded by WP_013214743.1 or WP_013217182.1.